Pathway: Aminobenzoate degradation - Rhodococcus erythropolis CCM2595
KEGG pathway rey00627
Organism: Rhodococcus erythropolis CCM2595 (Prokaryotes > Bacteria > Actinomycetota > Rhodococcus)
The steps and any description are KEGG's general ones. This genome's genes are matched to them by orthology.
Class: Metabolism > Xenobiotics biodegradation and metabolism

Reactions
  Benzoyl phosphate => Benzoate. Benzoyl phosphate + H2O <=> Benzoate + Orthophosphate (R01421, EC 3.6.1.7). Catalysed by acylphosphatase: O5Y_11440.
  4-Hydroxybenzaldehyde => 4-Hydroxybenzoate. 4-Hydroxybenzaldehyde + NAD+ + H2O <=> 4-Hydroxybenzoate + NADH + H+ (R01293, EC 1.2.1.28). Catalysed by benzaldehyde dehydrogenase (NAD): O5Y_26650.
  Benzaldehyde => Benzoate. Benzaldehyde + NAD+ + H2O <=> Benzoate + NADH + H+ (R01419, EC 1.2.1.28). Catalysed by benzaldehyde dehydrogenase (NAD): O5Y_26650.
  Crotonoyl-CoA => (S)-3-Hydroxybutanoyl-CoA. (S)-3-Hydroxybutanoyl-CoA <=> Crotonoyl-CoA + H2O (R03026, EC 4.2.1.17). Catalysed by enoyl-CoA hydratase: O5Y_18350, O5Y_11075.
  Thiobenzamide => Thiobenzamide S-oxide. Thiobenzamide + Oxygen + NADPH + H+ <=> Thiobenzamide S-oxide + NADP+ + H2O (R07836, EC 1.14.13.-). Catalysed by monooxygenase: O5Y_23130, O5Y_25650.
  Thiobenzamide S-oxide => Thiobenzamide S,S-dioxide. Thiobenzamide S-oxide + NADPH + H+ + Oxygen <=> Thiobenzamide S,S-dioxide + NADP+ + H2O (R07837, EC 1.14.13.-). Catalysed by monooxygenase: O5Y_23130, O5Y_25650.
  Benzonitrile => Benzamide. Benzonitrile + H2O <=> Benzamide (R05596, EC 4.2.1.84). Catalysed by nitrile hydratase subunit alpha: O5Y_28515; nitrile hydratase subunit beta: O5Y_28520.
  Benzamide => Benzoate. Benzamide + H2O <=> Benzoate + Ammonia (R05590, EC 3.5.1.4). Catalysed by amidase: O5Y_17190, O5Y_25815, amiE (O5Y_02370), O5Y_17900, O5Y_27290, O5Y_27750, O5Y_23700, O5Y_28375, O5Y_28510, O5Y_00745, O5Y_27795.

Compounds on the reference map, across all species
Catechol; Anthranilate; Phenol; 4-Hydroxybenzoate; Benzoate; 2,3-Dihydroxybenzoate; 3,4-Dihydroxybenzoate; Benzaldehyde; Aniline; p-Benzoquinone; Benzoyl-CoA; Hydroquinone; 4-Aminobenzoate; 3-Hydroxyanthranilate; 4-Hydroxybenzaldehyde; 4-Hydroxy-3-methoxy-benzaldehyde; 4-Nitrophenol; Crotonoyl-CoA; 1,2,3-Trihydroxybenzene; (S)-3-Hydroxybutanoyl-CoA; Gallate; o-Methoxyphenol; (R)-Mandelate; (S)-Mandelate; 2-Aminophenol; alpha-Oxo-benzeneacetic acid; Phloroglucinol; 2-Maleylacetate; 4-Nitrocatechol; Anthraniloyl-CoA; 4-Hydroxyaniline; Hydroxylaminobenzene; Phenolic phosphate; Benzene-1,2,4-triol; 4-Hydroxybenzoyl-CoA; (S)-4-Hydroxymandelate; 4-Nitrophenyl phosphate; 4-Hydroxyphenylglyoxylate; 2-Pyrone-4,6-dicarboxylate; 2-Aminomuconate semialdehyde; (1E)-4-Oxobut-1-ene-1,2,4-tricarboxylate; 4-Carboxy-2-hydroxymuconate semialdehyde; 2-Amino-5-oxocyclohex-1-enecarbonyl-CoA; 3-O-Methylgallate; Benzoyl phosphate; Vanillyl alcohol; 4-Aminobenzenesulfonate; Terephthalate; Parathion; Aminoparathion; Paraoxon; Diethylthiophosphoric acid; Diethylphosphoric acid; Vanillate; 4-Carboxy-4'-sulfoazobenzene; 4-Sulfocatechol; 3-Sulfomuconate; 4-Sulfolactone; Dihydrophloroglucinol; Nitrobenzene; Nitrosobenzene; 2-Hydroxy-1,4-benzoquinone; (R)-Mandelamide; 1,4-Cyclohexanedione; Benzonitrile; Benzamide; Syringic acid; 3-Nitrophenol; 3-Hydroxyaminophenol; Aminohydroquinone; Phenylboronic acid; o-Nitrobenzoate; o-Hydroxylaminobenzoate; Cyclopropanecarboxylate; Cyclopropanecarboxyl-CoA; 3-Hydroxy-5-oxohexanoate; 3-Hydroxy-5-oxohexanoyl-CoA; Thiobenzamide; Thiobenzamide S-oxide; Thiobenzamide S,S-dioxide; 5-Carboxyvanillic acid; 4-Carboxy-2-hydroxy-6-methoxy-6-oxohexa-2,4-dienoate; 5,5'-Dehydrodivanillate; 2,2',3-Trihydroxy-3'-methoxy-5,5'-dicarboxybiphenyl; 4-[2-(5-Carboxy-2-hydroxy-3-methoxyphenyl)-2-oxoethylidene]-2-hydroxy-2-pentenedioate; 4-Aminocatechol

Related pathways
  Chlorocyclohexane and chlorobenzene degradation; Benzoate degradation; Tryptophan metabolism
